One subsystem of EMBL GEMs Isobaculum melis DSM 13760, a genome-scale metabolic model of Isobaculum melis DSM 13760: 8 reactions and 6 genes.
The model file names no subsystems; reactions are grouped by the subsystem or pathway that their identifiers have in BiGG, VMH, KEGG or MetaCyc, so a group may be only a fragment of its pathway.

- L-Arabinose + H+ + NADPH <=> NADP+ + L Arabinitol in the cytosol. Arabinose reductase (EC 1.1.1.2, 1.1.1.21), encoded by WP_092649968.1.
- H2O + Cellobiose => 2 D-Glucose in the extracellular space. Beta glucosidase  cellobiose (EC 3.2.1.21, 3.2.1.74), encoded by WP_092653598.1.
- H2O + Alpha Methyl D glucoside => D-Glucose + Methanol in the extracellular space. Beta glucosidase  methyl alpha D glucoside (EC 3.2.1.21), encoded by WP_092653598.1.
- H2O + Beta Methylglucoside => D-Glucose + Methanol in the extracellular space. Beta glucosidase (EC 3.2.1.21), encoded by WP_092653598.1.
- 2 Glyoxylate + H+ => CO2 + 2 Hydroxy 3 oxopropanoate in the cytosol. Glyoxalate carboligase (EC 4.1.1.47), no gene assigned.
- (R)-Glycerate + NAD+ <=> H+ + NADH + 2 Hydroxy 3 oxopropanoate in the cytosol. 2 hydroxy 3 oxopropionate reductase  NAD (EC 1.1.1, 1.1.1.60), encoded by WP_092652631.1.
- ATP + D Gluconate => 6-Phospho-D-gluconate + ADP + H+ in the cytosol. Gluconokinase (EC 2.7.1.12), encoded by WP_092652530.1.
- H2O + Salicin 6-phosphate => D-Glucose 6-phosphate + 2 Hydroxymethyl phenol in the cytosol. Salicin 6 phosphate glucohydrolase (EC 3.2.1.86), encoded by WP_092650196.1 or WP_092654264.1.

Subsystem: Carbohydrates and related molecules